Malonyl-CoA biosynthesis in Mediterraneibacter catenae

Class: Lipid metabolism. Proteins placed by automatic annotation (unreviewed entries).

Sub-pathway: malonyl-CoA from acetyl-CoA
Step 1 of 1: biotin carboxylase (EC 6.3.4.14). Genes: accC (FNY66_13330, A0A5M9HZY0), FNY66_08320 (A0A5M9I243)
  N(6)-biotinyl-L-lysyl-[protein] + hydrogencarbonate + ATP = N(6)-carboxybiotinyl-L-lysyl-[protein] + ADP + phosphate + H(+) [RHEA:13501]
Step 1 of 1: acetyl-CoA carboxytransferase (EC 2.1.3.15). Genes: accD (FNY66_08325, A0A5M9I0L3)
  N(6)-carboxybiotinyl-L-lysyl-[protein] + acetyl-CoA = N(6)-biotinyl-L-lysyl-[protein] + malonyl-CoA [RHEA:54728]
